L-glutamate degradation IX (via 4-aminobutanoate)

Organism: Solanum pennellii
Source: SpennelliiCyc enzyme list, placed on PMN pathways by enzyme name (computationally predicted pathway/genome database)

Identifier: PWY0-1305
Synonyms: glutamate dependent acid resistance; L-glutamate degradation IX (via 4-aminobutyrate)
Pathway class: Acid Resistance; L-glutamate Degradation
Evidence in the reference record: experimental

Reactions in order:
1. L-glutamate + H+ => 4-aminobutanoate + CO2 (EC 4.1.1.15; GLUTDECARBOX-RXN)
   enzyme: glutamate decarboxylase A, encoded by Sopen09g014500, Sopen03g028950, Sopen04g012680, Sopen01g001110, Sopen11g006740, Sopen05g032540

Genes (6): Sopen09g014500, Sopen03g028950, Sopen04g012680, Sopen01g001110, Sopen11g006740, Sopen05g032540
